RNA processing > pre-mRNA splicing > U2-type-intron-specific major spliceosome > U1 small nuclear ribonucleoprotein particle (snRNP) > accessory protein activities > pre-mRNA-processing protein (LUC7)
Solanum tuberosum, MapMan bin assignment (PLAZA 5.0)

Identifier: 16.2.1.1.5.2
Parent bin: RNA processing > pre-mRNA splicing > U2-type-intron-specific major spliceosome > U1 small nuclear ribonucleoprotein particle (snRNP) > accessory protein activities

Genes assigned to this bin (2):
- LOC102579947 (U1 snRNP-associated protein usp106-like)
- LOC102597458 (luc7-like protein 3)
